Penicillin and cephalosporin biosynthesis - Microbacterium arborescens
KEGG pathway mark00311
Organism: Microbacterium arborescens (Prokaryotes > Bacteria > Actinomycetota > Microbacterium)
Genes are placed on KEGG's reference pathway by orthology. The organism may not use every step.
Class: Metabolism > Biosynthesis of other secondary metabolites

[Reactions]
  Cephalosporin C => Deacetylcephalosporin C. Cephalosporin C + H2O <=> Deacetylcephalosporin C + Acetate (R03062, EC 3.1.1.41). Catalysed by cephalosporin-C deacetylase: QUC20_12600.
  Penicillin => Penicilloic acid. Penicillin + H2O <=> Penicilloic acid (R06363, EC 3.5.2.6). Catalysed by beta-lactamase class A: QUC20_01840.
